Gut microbiome atlas model msp_1087: Valine, leucine and isoleucine degradation
Organism: unclassified Mailhella (metagenomic species pangenome msp_1087)
3 reactions.
The model file names no subsystems; reactions are grouped by the subsystem or pathway that their identifiers have in BiGG, VMH, KEGG or MetaCyc, so a group may be only a fragment of its pathway.

1. L-Leucine:2-oxoglutarate aminotransferase (rxn00806), EC 2.6.1.42, 2.6.1.6, 2.6.1.67
   2-Oxoglutarate + L-Leucine <-> L-Glutamate + 4MOP  (cytosol)

2. L-Valine:2-oxoglutarate aminotransferase (rxn00903), EC 2.6.1.42, 2.6.1.6
   2-Oxoglutarate + L-Valine <-> L-Glutamate + 3-Methyl-2-oxobutanoate  (cytosol)

3. L-Isoleucine:2-oxoglutarate aminotransferase (rxn01575), EC 2.6.1.42
   2-Oxoglutarate + L-Isoleucine <-> L-Glutamate + 3MOP  (cytosol)